Complex: Predicted complex GNA13-GNG10-GNG5-PPY
Organism: Homo sapiens
Complex Portal accession: CPX-21665

Components:
- PPY (Pancreatic polypeptide prohormone, UniProt P01298)
- GNG10 (Guanine nucleotide-binding protein G(I)/G(S)/G(O) subunit gamma-10, UniProt P50151)
- GNG5 (Guanine nucleotide-binding protein G(I)/G(S)/G(O) subunit gamma-5, UniProt P63218)
- GNA13 (Guanine nucleotide-binding protein subunit alpha-13, UniProt Q14344)

hu.MAP: huMAP3_02905.1
Evidence: machine learning method evidence used in automatic assertion (ECO:0008004)